Organism: Owenia fusiformis. Proteins placed by automatic annotation (unreviewed entries).

Other members. Genes: OFUS_LOCUS18544 (A0A8J1UMW5)

Pathway: sulfate assimilation (sulfur metabolism) in Owenia fusiformis.
